Organism: Labrys okinawensis. Proteins placed by automatic annotation (unreviewed entries).

Sub-pathway: phosphatidate from CDP-diacylglycerol
Step 1 of 1: CDP-diacylglycerol diphosphatase (EC 3.6.1.26). Genes: C5L14_02075 (A0A2S9QJ69)
  a CDP-1,2-diacyl-sn-glycerol + H2O = a 1,2-diacyl-sn-glycero-3-phosphate + CMP + 2 H(+) [RHEA:15221]

Pathway: CDP-diacylglycerol degradation (phospholipid metabolism) in Labrys okinawensis.
